Selenocysteinyl-tRNA(Sec) biosynthesis in Hyphomonas pacifica

Class: Aminoacyl-tRNA biosynthesis. Proteins placed by automatic annotation (unreviewed entries).

Sub-pathway: L-seryl-tRNA(Sec) from L-serine and tRNA(Sec)
Step 1 of 1: serine--tRNA ligase (EC 6.1.1.11). Genes: serS (HY3_05930, A0A062U1Y6)
  tRNA(Sec) + L-serine + ATP = L-seryl-tRNA(Sec) + AMP + diphosphate + H(+) [RHEA:42580]
  tRNA(Ser) + L-serine + ATP = L-seryl-tRNA(Ser) + AMP + diphosphate + H(+) [RHEA:12292]
